Organism: Geotrypetes seraphini. Proteins placed by automatic annotation (unreviewed entries).

Member: aldose 1-epimerase (EC 5.1.3.3). Genes: GALM (A0A6P8Q1Y5)
  alpha-D-glucose = beta-D-glucose [RHEA:10264]
  alpha-D-galactose = beta-D-galactose [RHEA:28675]
Member: hexokinase (EC 2.7.1.1); glucokinase (EC 2.7.1.2). Genes: LOC117359850 (A0A6P8QKH2), LOC117359534 (A0A6P8QN27)
  D-glucose + ATP = D-glucose 6-phosphate + ADP + H(+) [RHEA:17825]
  a D-hexose + ATP = a D-hexose 6-phosphate + ADP + H(+) [RHEA:22740]
Member: hexokinase (EC 2.7.1.1); glucokinase (EC 2.7.1.2). Genes: LOC117362136 (A0A6P8R1W4), GCK (A0A6P8RHD6)
  D-glucose + ATP = D-glucose 6-phosphate + ADP + H(+) [RHEA:17825]
  a D-hexose + ATP = a D-hexose 6-phosphate + ADP + H(+) [RHEA:22740]
  D-fructose + ATP = D-fructose 6-phosphate + ADP + H(+) [RHEA:16125]
Member: hexokinase (EC 2.7.1.1); glucokinase (EC 2.7.1.2). Genes: GCK (A0A6P8R1R7)
  D-glucose + ATP = D-glucose 6-phosphate + ADP + H(+) [RHEA:17825]
  a D-hexose + ATP = a D-hexose 6-phosphate + ADP + H(+) [RHEA:22740]
  D-fructose + ATP = D-fructose 6-phosphate + ADP + H(+) [RHEA:16125]
  D-mannose + ATP = D-mannose 6-phosphate + ADP + H(+) [RHEA:11028]

Pathway: hexose metabolism (carbohydrate metabolism) in Geotrypetes seraphini.
